Phosphatidylethanolamine biosynthesis in Pedobacter insulae

Class: Phospholipid metabolism. Proteins placed by automatic annotation (unreviewed entries).

Sub-pathway: phosphatidylethanolamine from CDP-diacylglycerol
Step 2 of 2: phosphatidylserine decarboxylase (EC 4.1.1.65). Genes: psd (SAMN04489864_10578, A0A1I2X9F2)
  a 1,2-diacyl-sn-glycero-3-phospho-L-serine + H(+) = a 1,2-diacyl-sn-glycero-3-phosphoethanolamine + CO2 [RHEA:20828]
